MapMan bin: Cell wall organisation > cellulose > cellulose synthase complex (CSC) > CSC trafficking > regulatory protein (PATROL1)
Species: Lactuca sativa
Database: MapMan bin assignment (PLAZA 5.0)
Identifier: 21.1.1.3.2
Parent bin: Cell wall organisation > cellulose > cellulose synthase complex (CSC) > CSC trafficking

Genes assigned to this bin (1):
- Lsat_1_v5_gn_7_31081
